Glycerol degradation via glycerol kinase pathway in Pseudomassariella vexata

Class: Polyol metabolism. Proteins placed by automatic annotation (unreviewed entries).

Other members. Genes: BCR38DRAFT_28971 (A0A1Y2DR93)
